NAD(+) biosynthesis in Arthrobacter terricola

Class: Cofactor biosynthesis. Proteins placed by automatic annotation (unreviewed entries).

Sub-pathway: iminoaspartate from L-aspartate (oxidase route)
Step 1 of 1: L-aspartate oxidase (EC 1.4.3.16). Genes: nadB (E1809_11895, A0A4R5KJM1)
  L-aspartate + O2 = iminosuccinate + H2O2 [RHEA:25876]

Sub-pathway: nicotinate D-ribonucleotide from nicotinate
Step 1 of 1: nicotinate phosphoribosyltransferase (EC 6.3.4.21). Genes: E1809_09760 (A0A4R5KMZ1)
  5-phospho-alpha-D-ribose 1-diphosphate + nicotinate + ATP + H2O = nicotinate beta-D-ribonucleotide + ADP + phosphate + diphosphate [RHEA:36163]

Sub-pathway: quinolinate from L-kynurenine
Step 2 of 3: kynureninase (EC 3.7.1.3). Genes: E1809_04380 (A0A4R5KVE2)
  L-kynurenine + H2O = anthranilate + L-alanine + H(+) [RHEA:16813]
  3-hydroxy-L-kynurenine + H2O = 3-hydroxyanthranilate + L-alanine + H(+) [RHEA:25143]

Sub-pathway: quinolinate from iminoaspartate
Step 1 of 1: quinolinate synthase (EC 2.5.1.72). Genes: nadA (E1809_11900, A0A4R5KKN9)
  iminosuccinate + dihydroxyacetone phosphate = quinolinate + phosphate + 2 H2O + H(+) [RHEA:25888]

Sub-pathway: nicotinate D-ribonucleotide from quinolinate
Step 1 of 1: nicotinate-nucleotide diphosphorylase (carboxylating) (EC 2.4.2.19). Genes: E1809_11890 (A0A4R5KMF3)
  nicotinate beta-D-ribonucleotide + CO2 + diphosphate = quinolinate + 5-phospho-alpha-D-ribose 1-diphosphate + 2 H(+) [RHEA:12733]

Sub-pathway: deamido-NAD(+) from nicotinate D-ribonucleotide
Step 1 of 1: nicotinate-nucleotide adenylyltransferase (EC 2.7.7.18). Genes: nadD (E1809_04850, A0A4R5KXR1)
  nicotinate beta-D-ribonucleotide + ATP + H(+) = deamido-NAD(+) + diphosphate [RHEA:22860]

Sub-pathway: NAD(+) from deamido-NAD(+) (ammonia route)
Step 1 of 1: NAD(+) synthase (EC 6.3.1.5). Genes: nadE (E1809_23365, A0A4R5K7W4)
  deamido-NAD(+) + NH4(+) + ATP = AMP + diphosphate + NAD(+) + H(+) [RHEA:21188]
